L-cysteine biosynthesis in Breznakia blatticola

Class: Amino-acid biosynthesis. Proteins placed by automatic annotation (unreviewed entries).

Sub-pathway: L-cysteine from L-serine
Step 1 of 2: serine O-acetyltransferase (EC 2.3.1.30). Genes: EDD63_1101 (A0A4R7ZUW0)
  L-serine + acetyl-CoA = O-acetyl-L-serine + CoA [RHEA:24560]
